# Protein processing in endoplasmic reticulum - Actinoalloteichus hymeniacidonis
KEGG pathway ahm04141
Organism: Actinoalloteichus hymeniacidonis (Prokaryotes > Bacteria > Actinomycetota > Actinoalloteichus)
The steps and any description are KEGG's general ones. This genome's genes are matched to them by orthology.
Class: Genetic Information Processing > Folding, sorting and degradation

The endoplasmic reticulum (ER) is a subcellular organelle where proteins are folded with the help of lumenal chaperones. Newly synthesized peptides enter the ER via the sec61 pore and are glycosylated. Correctly folded proteins are packaged into transport vesicles that shuttle them to the Golgi complex. Misfolded proteins are retained within the ER lumen in complex with molecular chaperones. Proteins that are terminally misfolded bind to BiP and are directed toward degradation through the proteasome in a process called ER-associated degradation (ERAD). Accumulation of misfolded proteins in the ER causes ER stress and activates a signaling pathway called the unfolded protein response (UPR). In certain severe situations, however, the protective mechanisms activated by the UPR are not sufficient to restore normal ER function and cells die by apoptosis.

## Genes
- TL08_14990: molecular chaperone of HSP90 family [K04079]
- TL08_00595: molecular chaperone (small heat shock protein) [K13993]
